Organism: Paenibacillus silvestris. Proteins placed by automatic annotation (unreviewed entries).

Sub-pathway: D-glyceraldehyde 3-phosphate and glycerone phosphate from D-glucose
Step 2 of 4: glucose-6-phosphate isomerase (EC 5.3.1.9). Genes: pgi (GQF01_15920, A0A6L8V2Y3), pgi (GQF01_32090, A0A6L8V8U9)
  alpha-D-glucose 6-phosphate = beta-D-fructose 6-phosphate [RHEA:11816]
Step 3 of 4: 6-phosphofructokinase (EC 2.7.1.11). Genes: pfkA (GQF01_24060, A0A6L8V4H1)
  beta-D-fructose 6-phosphate + ATP = beta-D-fructose 1,6-bisphosphate + ADP + H(+) [RHEA:16109]
Step 4 of 4: fructose-bisphosphate aldolase (EC 4.1.2.13). Genes: fda (GQF01_14200, A0A6L8UYG9)
  beta-D-fructose 1,6-bisphosphate = D-glyceraldehyde 3-phosphate + dihydroxyacetone phosphate [RHEA:14729]

Sub-pathway: D-glyceraldehyde 3-phosphate from glycerone phosphate
Step 1 of 1: triose-phosphate isomerase (EC 5.3.1.1). Genes: tpiA (GQF01_10955, A0A6L8UZW9)
  D-glyceraldehyde 3-phosphate = dihydroxyacetone phosphate [RHEA:18585]

Sub-pathway: pyruvate from D-glyceraldehyde 3-phosphate
Step 2 of 5: phosphoglycerate kinase (EC 2.7.2.3). Genes: pgk (GQF01_10960, A0A6L8V039)
  (2R)-3-phosphoglycerate + ATP = (2R)-3-phospho-glyceroyl phosphate + ADP [RHEA:14801]
Step 3 of 5: phosphoglycerate mutase (2,3-diphosphoglycerate-dependent) (EC 5.4.2.11); phosphoglycerate mutase (2,3-diphosphoglycerate-independent) (EC 5.4.2.12). Genes: gpmA (GQF01_01995, A0A6L8UTZ3), gpmI (GQF01_10950, A0A6L8UWM7)
  (2R)-2-phosphoglycerate = (2R)-3-phosphoglycerate [RHEA:15901]
Step 4 of 5: phosphopyruvate hydratase (EC 4.2.1.11). Genes: eno (GQF01_10945, A0A6L8UXJ2)
  (2R)-2-phosphoglycerate = phosphoenolpyruvate + H2O [RHEA:10164]
Step 5 of 5: pyruvate kinase (EC 2.7.1.40). Genes: pyk (GQF01_10680, A0A6L8UWV4), pyk (GQF01_23025, A0A6L8V6V0)
  pyruvate + ATP = phosphoenolpyruvate + ADP + H(+) [RHEA:18157]

Pathway: glycolysis (carbohydrate degradation) in Paenibacillus silvestris.
